# Carbohydrate metabolism > nucleotide sugar biosynthesis > UDP-N-acetylglucosamine biosynthesis

Organism: Ceratophyllum demersum
Source: MapMan bin assignment (PLAZA 5.0)

Carbohydrate metabolism > nucleotide sugar biosynthesis > UDP-N-acetylglucosamine biosynthesis > de novo biosynthesis (9):
- CDE04G0915
- CDE04G2718
- CDE01G0629
- CDE12G0287
- CDE08G0647
- CDE08G0281
- CDE07G0727
- CDE01G0678
- CDE07G2079

Carbohydrate metabolism > nucleotide sugar biosynthesis > UDP-N-acetylglucosamine biosynthesis > salvage biosynthesis (1):
- CDE05G3605

Identifier: 3.13.9
Parent bin: Carbohydrate metabolism > nucleotide sugar biosynthesis
Child terms with annotated genes: Carbohydrate metabolism > nucleotide sugar biosynthesis > UDP-N-acetylglucosamine biosynthesis > de novo biosynthesis (9); Carbohydrate metabolism > nucleotide sugar biosynthesis > UDP-N-acetylglucosamine biosynthesis > salvage biosynthesis (1)
